Heme biosynthesis in Methanosalsum zhilinae DSM 4017

Genome GCF_000217995.1 (Euryarchaeota); 9 of 14 orthologous groups present.

- GlnS, Glutamyl-tRNA synthetase (COG0008; EC 6.1.1.17): MZHIL_RS07150 (WP_013898702.1, 571 aa)
  tRNA(Glu) + L-glutamate + ATP = L-glutamyl-tRNA(Glu) + AMP + diphosphate
- HemA, Glutamyl-tRNA reductase (COG0373; EC 1.2.1.70): MZHIL_RS07500 (WP_013898770.1, 417 aa)
  (S)-4-amino-5-oxopentanoate + tRNA(Glu) + NADP(+) = L-glutamyl-tRNA(Glu) + NADPH + H(+)
- HemL, Glutamate-1-semialdehyde aminotransferase (COG0001; EC 5.4.3.8): MZHIL_RS07510 (WP_013898772.1, 425 aa)
  (S)-4-amino-5-oxopentanoate = 5-aminolevulinate
- HemB, Delta-aminolevulinic acid dehydratase (porphobilinogen synthase) (COG0113; EC 4.2.1.24): MZHIL_RS07505 (WP_013898771.1, 324 aa)
  2 5-aminolevulinate = porphobilinogen + 2 H2O + H(+)
- HemC, Porphobilinogen deaminase (COG0181; EC 2.5.1.61): MZHIL_RS07515 (WP_013898773.1, 314 aa)
  4 porphobilinogen + H2O = hydroxymethylbilane + 4 NH4(+)
- HemD, Uroporphyrinogen-III synthase (COG1587; EC 4.2.1.75): MZHIL_RS00540 (WP_013897422.1, 236 aa), MZHIL_RS06835 (WP_013898636.1, 270 aa)
  hydroxymethylbilane = uroporphyrinogen III + H2O
- HemE, Uroporphyrinogen-III decarboxylase (COG0407; EC 4.1.1.37): MZHIL_RS00055 (WP_013897331.1, 336 aa), MZHIL_RS01825 (WP_013897669.1, 370 aa), MZHIL_RS03155 (WP_013897925.1, 340 aa), MZHIL_RS04565 (WP_013898199.1, 371 aa), MZHIL_RS05170 (WP_013898315.1, 339 aa), MZHIL_RS09020 (WP_013899066.1, 636 aa), MZHIL_RS09035 (WP_013899069.1, 337 aa), MZHIL_RS09830 (WP_013899228.1, 339 aa)
  uroporphyrinogen III + 4 H(+) = coproporphyrinogen III + 4 CO2
- FldA, Protoporphyrinogen IX dehydrogenase (menaquionone) (COG0716; EC 1.3.5.3): MZHIL_RS01140 (WP_013897535.1, 169 aa)
  protoporphyrinogen IX + 3 a quinone = protoporphyrin IX + 3 a quinol
- CysG2, Siroheme synthase (precorrin-2 oxidase/ferrochelatase domain) (COG1648; EC 1.3.1.76): MZHIL_RS07495 (WP_013898769.1, 227 aa)
  precorrin-2 + NAD(+) = sirohydrochlorin + NADH + 2 H(+)
Not found in this genome: HemF (COG0408), HemN (COG0635), HemY (COG1232), HemJ (COG1981), HemH (COG0276)
